D-alanine biosynthesis in Bacteroides thetaiotaomicron VPI-5482

Class: Amino-acid biosynthesis. Proteins placed by automatic annotation (unreviewed entries).

Sub-pathway: D-alanine from L-alanine
Step 1 of 1: alanine racemase (EC 5.1.1.1). Genes: BT_4101 (Q8A0C0)
  L-alanine = D-alanine [RHEA:20249]
